Organism: Mus musculus (translated from human by orthology)

Regulation collected from pathway and interaction resources:
1. Ar (Androgen receptor) regulates transcription of [this gene product] [HTRIdb; PMID 20610535]
2. Foxp3 (Forkhead box protein P3) regulates transcription of [this gene product] [HTRIdb; PMID 20554955]

Target: Lmod3
Identifier: E9QA62
Protein name: Leiomodin-3